Tetrahydrofolate biosynthesis in Planococcus donghaensis

Class: Cofactor biosynthesis. Proteins placed by automatic annotation (unreviewed entries).

Sub-pathway: 2-amino-4-hydroxy-6-hydroxymethyl-7,8-dihydropteridine diphosphate from 7,8-dihydroneopterin triphosphate
Step 3 of 4: dihydroneopterin aldolase (EC 4.1.2.25). Genes: BCM40_15765 (A0A1C7EL49)
  7,8-dihydroneopterin = 6-hydroxymethyl-7,8-dihydropterin + glycolaldehyde [RHEA:10540]
Step 4 of 4: 2-amino-4-hydroxy-6-hydroxymethyldihydropteridine diphosphokinase (EC 2.7.6.3). Genes: BCM40_15760 (A0A1C7EKX5)
  6-hydroxymethyl-7,8-dihydropterin + ATP = (7,8-dihydropterin-6-yl)methyl diphosphate + AMP + H(+) [RHEA:11412]

Sub-pathway: 7,8-dihydrofolate from 2-amino-4-hydroxy-6-hydroxymethyl-7,8-dihydropteridine diphosphate and 4-aminobenzoate
Step 1 of 2: dihydropteroate synthase (EC 2.5.1.15). Genes: BCM40_15770 (A0A1C7ELU5)
  (7,8-dihydropterin-6-yl)methyl diphosphate + 4-aminobenzoate = 7,8-dihydropteroate + diphosphate [RHEA:19949]

Sub-pathway: 5,6,7,8-tetrahydrofolate from 7,8-dihydrofolate
Step 1 of 1: dihydrofolate reductase (EC 1.5.1.3). Genes: BCM40_07115 (A0A1C7EH22)
  (6S)-5,6,7,8-tetrahydrofolate + NADP(+) = 7,8-dihydrofolate + NADPH + H(+) [RHEA:15009]
